Pentose phosphate pathway in Carnobacterium iners LMG26642
Subsystem of EMBL GEMs Carnobacterium iners LMG26642, a genome-scale metabolic model of Carnobacterium iners LMG26642. It holds 8 reactions and 10 genes.
The model file names no subsystems; reactions are grouped by the subsystem or pathway that their identifiers have in BiGG, VMH, KEGG or MetaCyc, so a group may be only a fragment of its pathway.

- 2-Dehydro-3-deoxy-D-gluconate 6-phosphate => Glyceraldehyde 3-phosphate + Pyruvate in the cytosol. 2-dehydro-3-deoxy-phosphogluconate aldolase (EC 4.1.2.55), encoded by WP_085559051.1.
- Alpha-D-Ribose 5-phosphate + D-Xylulose 5-phosphate <=> Glyceraldehyde 3-phosphate + Sedoheptulose 7-phosphate in the cytosol. Transketolase (EC 2.2.1.1), encoded by WP_085560037.1 or (WP_085559800.1 and WP_085559801.1).
- D-Erythrose 4-phosphate + D-Xylulose 5-phosphate <=> D-Fructose 6-phosphate + Glyceraldehyde 3-phosphate in the cytosol. Transketolase (EC 2.2.1.1), encoded by WP_085560037.1 or (WP_085559800.1 and WP_085559801.1).
- D-Glucose 6-phosphate + NADP+ <=> 6-phospho-D-glucono-1,5-lactone + H+ + NADPH in the cytosol. Glucose 6-phosphate dehydrogenase (EC 1.1.1.49), encoded by WP_085559070.1 or WP_085560096.1.
- 6-phospho-D-glucono-1,5-lactone + H2O => 6-Phospho-D-gluconate + H+ in the cytosol. 6-phosphogluconolactonase (EC 3.1.1.31), encoded by WP_085559590.1.
- 6-Phospho-D-gluconate + NADP+ => CO2 + NADPH + D-Ribulose 5-phosphate in the cytosol. Phosphogluconate dehydrogenase (EC 1.1.1.44), encoded by WP_085560392.1.
- D-Ribulose 5-phosphate <=> D-Xylulose 5-phosphate in the cytosol. Ribulose 5-phosphate 3-epimerase (EC 5.1.3.1), encoded by WP_085560569.1.
- D-Glucose 6-phosphate <=> Beta D glucose 6 phosphate in the cytosol. Glucose 6 phosphate isomerase (EC 5.3.1.9), encoded by WP_085558486.1.